# Pantothenate and CoA biosynthesis - Bartonella schoenbuchensis
KEGG pathway bsch00770
Organism: Bartonella schoenbuchensis (Prokaryotes > Bacteria > Alphaproteobacteria > Bartonella)
Derived from the reference map by orthology, which does not show that the pathway is active here.
Only part of this genome's gene assignments is listed here.
Class: Metabolism > Metabolism of cofactors and vitamins

[Coenzyme A biosynthesis, pantothenate => CoA (module M00120, complete in this genome)]
1. Pantothenate => D-4'-Phosphopantothenate. ATP + Pantothenate <=> ADP + D-4'-Phosphopantothenate (R03018, EC 2.7.1.33). Catalysed by type I pantothenate kinase: coaA (AAJP84_04660).
2. D-4'-Phosphopantothenate => (R)-4'-Phosphopantothenoyl-L-cysteine. CTP + D-4'-Phosphopantothenate + L-Cysteine <=> CMP + Diphosphate + (R)-4'-Phosphopantothenoyl-L-cysteine (R04231, EC 6.3.2.5). Catalysed by phosphopantothenoylcysteine decarboxylase / phosphopantothenate---cysteine ligase: coaBC (AAJP84_05080).
3. (R)-4'-Phosphopantothenoyl-L-cysteine => Pantetheine 4'-phosphate. (R)-4'-Phosphopantothenoyl-L-cysteine <=> Pantetheine 4'-phosphate + CO2 (R03269, EC 4.1.1.36). Catalysed by phosphopantothenoylcysteine decarboxylase / phosphopantothenate---cysteine ligase: coaBC.
4. Pantetheine 4'-phosphate <=> Dephospho-CoA. ATP + Pantetheine 4'-phosphate <=> Diphosphate + Dephospho-CoA (R03035, EC 2.7.7.3). Catalysed by pantetheine-phosphate adenylyltransferase: coaD (AAJP84_01220).
5. Dephospho-CoA => CoA. ATP + Dephospho-CoA <=> ADP + CoA (R00130, EC 2.7.1.24). Catalysed by dephospho-CoA kinase: coaE (AAJP84_05225).

[Further reactions]
  3-Methyl-2-oxobutanoic acid => 2-Dehydropantoate. 5,10-Methylenetetrahydrofolate + 3-Methyl-2-oxobutanoic acid + H2O <=> Tetrahydrofolate + 2-Dehydropantoate (R01226, EC 2.1.2.11). Catalysed by 3-methyl-2-oxobutanoate hydroxymethyltransferase: panB (AAJP84_03250), panB (AAJP84_03255).
  (R)-Pantoate + beta-Alanine => Pantothenate. ATP + (R)-Pantoate + beta-Alanine <=> AMP + Diphosphate + Pantothenate (R02473, EC 6.3.2.1). Catalysed by pantoate--beta-alanine ligase: panC (AAJP84_03260).
  Pantetheine 4'-phosphate <=> Dephospho-CoA. Dephospho-CoA + H2O <=> Pantetheine 4'-phosphate + AMP (R03036, EC 3.6.1.9). Catalysed by nucleoside triphosphate diphosphatase: mazG (AAJP84_02460).
  CoA + Apo-[acyl-carrier protein] => Acyl-carrier protein + Adenosine 3',5'-bisphosphate. CoA + Apo-[acyl-carrier protein] <=> Adenosine 3',5'-bisphosphate + Acyl-carrier protein (R01625, EC 2.7.8.7). Catalysed by holo-[acyl-carrier protein] synthase: acpS (AAJP84_03285).
  Pyruvate => (S)-2-Acetolactate. (S)-2-Acetolactate + CO2 <=> 2 Pyruvate (R00226, EC 2.2.1.6). Catalysed by acetolactate synthase I/II/III large subunit: AAJP84_00705.
  (S)-2-Acetolactate => (R)-2,3-Dihydroxy-3-methylbutanoate. (R)-2,3-Dihydroxy-3-methylbutanoate + NADP+ <=> (S)-2-Acetolactate + NADPH + H+ (R04439, EC 1.1.1.86). Catalysed by ketol-acid reductoisomerase: ilvC (AAJP84_00720).
  (R)-2,3-Dihydroxy-3-methylbutanoate => 3-Methyl-2-oxobutanoic acid. (R)-2,3-Dihydroxy-3-methylbutanoate <=> 3-Methyl-2-oxobutanoic acid + H2O (R04441, EC 4.2.1.9). Catalysed by dihydroxy-acid dehydratase: ilvD (AAJP84_04830).
  Pantetheine => Pantetheine 4'-phosphate. ATP + Pantetheine <=> ADP + Pantetheine 4'-phosphate (R02971, EC 2.7.1.33). Catalysed by type I pantothenate kinase: coaA.
  N-((R)-Pantothenoyl)-L-cysteine => (R)-4'-Phosphopantothenoyl-L-cysteine. ATP + N-((R)-Pantothenoyl)-L-cysteine <=> ADP + (R)-4'-Phosphopantothenoyl-L-cysteine (R04391, EC 2.7.1.33). Catalysed by type I pantothenate kinase: coaA.

[Modules complete in this genome]
  Coenzyme A biosynthesis, pantothenate => CoA (M00120)
